Organism: Lasius niger. Proteins placed by automatic annotation (unreviewed entries).

Member: glycogen(starch) synthase (EC 2.4.1.11). Genes: RF55_17981 (A0A0J7K1I3)
  [(1->4)-alpha-D-glucosyl](n) + UDP-alpha-D-glucose = [(1->4)-alpha-D-glucosyl](n+1) + UDP + H(+) [RHEA:18549]
Member: UTP--glucose-1-phosphate uridylyltransferase (EC 2.7.7.9). Genes: RF55_9682 (A0A0J7KJY8)
  alpha-D-glucose 1-phosphate + UTP + H(+) = UDP-alpha-D-glucose + diphosphate [RHEA:19889]

Pathway: glycogen biosynthesis (glycan biosynthesis) in Lasius niger.
